L-leucine biosynthesis in Parasphingopyxis lamellibrachiae

Class: Amino-acid biosynthesis. Proteins placed by automatic annotation (unreviewed entries).

Sub-pathway: L-leucine from 3-methyl-2-oxobutanoate
Step 1 of 4: 2-isopropylmalate synthase (EC 2.3.3.13). Genes: leuA (DFR46_0850, A0A3D9FDK6)
  3-methyl-2-oxobutanoate + acetyl-CoA + H2O = (2S)-2-isopropylmalate + CoA + H(+) [RHEA:21524]
Step 2 of 4: 3-isopropylmalate dehydratase (EC 4.2.1.33). Genes: leuD (DFR46_0059, A0A3D9FB55), leuC (DFR46_0057, A0A3D9FBR3), leuD (DFR46_1793, A0A3D9FG70)
  (2R,3S)-3-isopropylmalate = (2S)-2-isopropylmalate [RHEA:32287]
Step 3 of 4: 3-isopropylmalate dehydrogenase (EC 1.1.1.85). Genes: leuB (DFR46_0204, A0A3D9FCC8)
  (2R,3S)-3-isopropylmalate + NAD(+) = 4-methyl-2-oxopentanoate + CO2 + NADH [RHEA:32271]
Step 4 of 4: branched-chain-amino-acid transaminase (EC 2.6.1.42). Genes: ilvE (DFR46_1104, A0A3D9FG68)
  L-leucine + 2-oxoglutarate = 4-methyl-2-oxopentanoate + L-glutamate [RHEA:18321]
  L-isoleucine + 2-oxoglutarate = (S)-3-methyl-2-oxopentanoate + L-glutamate [RHEA:24801]
  L-valine + 2-oxoglutarate = 3-methyl-2-oxobutanoate + L-glutamate [RHEA:24813]
